[NiFe] hydrogenase maturation in Aliarcobacter vitoriensis

Class: Protein modification. Proteins placed by automatic annotation (unreviewed entries).

Member. Genes: hypF (CRU91_04355, A0A366MUL7)
  C-terminal L-cysteinyl-[HypE protein] + carbamoyl phosphate + ATP + H2O = C-terminal S-carboxamide-L-cysteinyl-[HypE protein] + AMP + phosphate + diphosphate + H(+) [RHEA:55636]
